Pathway: Lysine biosynthesis - Heyndrickxia coagulans 2-6
KEGG pathway bck00300
Organism: Heyndrickxia coagulans 2-6 (Prokaryotes > Bacteria > Bacilli > Heyndrickxia)
Projected from a reference pathway through KEGG orthologs, so not all of it need apply to this organism.
Class: Metabolism > Amino acid metabolism

Lysine biosynthesis, acetyl-DAP pathway, aspartate => lysine (module M00525, complete in this genome):
Step 1: L-Aspartate => 4-Phospho-L-aspartate. ATP + L-Aspartate <=> ADP + 4-Phospho-L-aspartate (R00480, EC 2.7.2.4). Catalysed by aspartate kinase: dapG (BCO26_1191), lysC (BCO26_1915).
Step 2: 4-Phospho-L-aspartate => L-Aspartate 4-semialdehyde. L-Aspartate 4-semialdehyde + Orthophosphate + NADP+ <=> 4-Phospho-L-aspartate + NADPH + H+ (R02291, EC 1.2.1.11). Catalysed by aspartate-semialdehyde dehydrogenase: BCO26_1190.
Step 3: L-Aspartate 4-semialdehyde => (2S,4S)-4-Hydroxy-2,3,4,5-tetrahydrodipicolinate. L-Aspartate 4-semialdehyde + Pyruvate <=> (2S,4S)-4-Hydroxy-2,3,4,5-tetrahydrodipicolinate + H2O (R10147, EC 4.3.3.7). Catalysed by 4-hydroxy-tetrahydrodipicolinate synthase: BCO26_1192.
Step 4: (2S,4S)-4-Hydroxy-2,3,4,5-tetrahydrodipicolinate => 2,3,4,5-Tetrahydrodipicolinate. 2,3,4,5-Tetrahydrodipicolinate + NAD+ + H2O <=> (2S,4S)-4-Hydroxy-2,3,4,5-tetrahydrodipicolinate + NADH + H+ (R04198, EC 1.17.1.8). Catalysed by 4-hydroxy-tetrahydrodipicolinate reductase: BCO26_1535. Alternatively: 2,3,4,5-Tetrahydrodipicolinate + NADP+ + H2O <=> (2S,4S)-4-Hydroxy-2,3,4,5-tetrahydrodipicolinate + NADPH + H+ (R04199, EC 1.17.1.8). Catalysed by 4-hydroxy-tetrahydrodipicolinate reductase: BCO26_1535.
Step 5: 2,3,4,5-Tetrahydrodipicolinate => N-Acetyl-L-2-amino-6-oxopimelate. 2,3,4,5-Tetrahydrodipicolinate + Acetyl-CoA + H2O <=> N-Acetyl-L-2-amino-6-oxopimelate + CoA (R04364, EC 2.3.1.89). Catalysed by tetrahydrodipicolinate N-acetyltransferase: BCO26_0957.
Step 6: N-Acetyl-L-2-amino-6-oxopimelate => N6-Acetyl-LL-2,6-diaminoheptanedioate. N6-Acetyl-LL-2,6-diaminoheptanedioate + 2-Oxoglutarate <=> N-Acetyl-L-2-amino-6-oxopimelate + L-Glutamate (R04467, EC 2.6.1.-). Catalysed by aminotransferase: patA (BCO26_0944).
Step 7: N6-Acetyl-LL-2,6-diaminoheptanedioate <=> LL-2,6-Diaminoheptanedioate. N6-Acetyl-LL-2,6-diaminoheptanedioate + H2O <=> Acetate + LL-2,6-Diaminoheptanedioate (R02733, EC 3.5.1.47). Catalysed by N-acetyldiaminopimelate deacetylase: BCO26_0958.
Step 8: LL-2,6-Diaminoheptanedioate <=> meso-2,6-Diaminoheptanedioate (R02735, EC 5.1.1.7). Catalysed by diaminopimelate epimerase: dapF (BCO26_1264).
Step 9: meso-2,6-Diaminoheptanedioate => L-Lysine. meso-2,6-Diaminoheptanedioate <=> L-Lysine + CO2 (R00451, EC 4.1.1.20). Catalysed by diaminopimelate decarboxylase: BCO26_1601.

Lysine biosynthesis, succinyl-DAP pathway, aspartate => lysine (module M00016, partly present):
Step 1: L-Aspartate => 4-Phospho-L-aspartate. Reaction R00480 (dapG, lysC), as in step 1 of module M00525.
Step 2: 4-Phospho-L-aspartate => L-Aspartate 4-semialdehyde. Reaction R02291 (BCO26_1190), as in step 2 of module M00525.
Step 3: L-Aspartate 4-semialdehyde => (2S,4S)-4-Hydroxy-2,3,4,5-tetrahydrodipicolinate. Reaction R10147 (BCO26_1192), as in step 3 of module M00525.
Step 4: (2S,4S)-4-Hydroxy-2,3,4,5-tetrahydrodipicolinate => 2,3,4,5-Tetrahydrodipicolinate. Reaction R04198 (BCO26_1535), as in step 4 of module M00525. Alternatively: Reaction R04199 (BCO26_1535), as in step 4 of module M00525.
Step 5: 2,3,4,5-Tetrahydrodipicolinate => N-Succinyl-2-L-amino-6-oxoheptanedioate. Reaction R04365. No gene is listed for this step.
Step 6: N-Succinyl-2-L-amino-6-oxoheptanedioate <=> N-Succinyl-LL-2,6-diaminoheptanedioate. N-Succinyl-LL-2,6-diaminoheptanedioate + 2-Oxoglutarate <=> N-Succinyl-2-L-amino-6-oxoheptanedioate + L-Glutamate (R04475, EC 2.6.1.17). Catalysed by acetylornithine/N-succinyldiaminopimelate aminotransferase: argD (BCO26_1476).
Step 7: N-Succinyl-LL-2,6-diaminoheptanedioate => LL-2,6-Diaminoheptanedioate. N-Succinyl-LL-2,6-diaminoheptanedioate + H2O <=> Succinate + LL-2,6-Diaminoheptanedioate (R02734, EC 3.5.1.18). Catalysed by succinyl-diaminopimelate desuccinylase: BCO26_2052.
Step 8: LL-2,6-Diaminoheptanedioate <=> meso-2,6-Diaminoheptanedioate. Reaction R02735 (dapF), as in step 8 of module M00525.
Step 9: meso-2,6-Diaminoheptanedioate => L-Lysine. Reaction R00451 (BCO26_1601), as in step 9 of module M00525.

Further reactions:
  2-Oxoadipate <=> L-2-Aminoadipate. L-2-Aminoadipate + 2-Oxoglutarate <=> 2-Oxoadipate + L-Glutamate (R01939, EC 2.6.1.39). Catalysed by 2-aminoadipate transaminase: BCO26_0475.
  2,3,4,5-Tetrahydrodipicolinate <=> LL-2,6-Diaminoheptanedioate. LL-2,6-Diaminoheptanedioate + 2-Oxoglutarate <=> 2,3,4,5-Tetrahydrodipicolinate + L-Glutamate + H2O (R07613, EC 2.6.1.83). Catalysed by LL-diaminopimelate aminotransferase: BCO26_1470.
  meso-2,6-Diaminoheptanedioate => UDP-N-acetylmuramoyl-L-alanyl-gamma-D-glutamyl-meso-2,6-diaminopimelate. ATP + UDP-N-acetylmuramoyl-L-alanyl-D-glutamate + meso-2,6-Diaminoheptanedioate <=> ADP + Orthophosphate + UDP-N-acetylmuramoyl-L-alanyl-gamma-D-glutamyl-meso-2,6-diaminopimelate (R02788, EC 6.3.2.13). Catalysed by UDP-N-acetylmuramoyl-L-alanyl-D-glutamate--2,6-diaminopimelate ligase: murE (BCO26_1015).
  UDP-N-acetylmuramoyl-L-alanyl-gamma-D-glutamyl-meso-2,6-diaminopimelate => UDP-N-acetylmuramoyl-L-alanyl-D-glutamyl-6-carboxy-L-lysyl-D-alanyl-D-alanine. ATP + UDP-N-acetylmuramoyl-L-alanyl-gamma-D-glutamyl-meso-2,6-diaminopimelate + D-Alanyl-D-alanine <=> ADP + Orthophosphate + UDP-N-acetylmuramoyl-L-alanyl-D-glutamyl-6-carboxy-L-lysyl-D-alanyl-D-alanine (R04617, EC 6.3.2.10). Catalysed by UDP-N-acetylmuramoyl-tripeptide--D-alanyl-D-alanine ligase: murF (BCO26_2769).
  L-Homoserine <=> L-Aspartate 4-semialdehyde. L-Homoserine + NAD+ <=> L-Aspartate 4-semialdehyde + NADH + H+ (R01773, EC 1.1.1.3). Catalysed by homoserine dehydrogenase: BCO26_0558, BCO26_0681.
  L-Homoserine <=> L-Aspartate 4-semialdehyde. L-Homoserine + NADP+ <=> L-Aspartate 4-semialdehyde + NADPH + H+ (R01775, EC 1.1.1.3). Catalysed by homoserine dehydrogenase: BCO26_0558, BCO26_0681.

Compounds on the reference map, across all species:
Acetyl-CoA; 2-Oxoglutarate; L-Lysine; L-Aspartate; L-Homoserine; 2-Oxoadipate; L-Aspartate 4-semialdehyde; N6-(L-1,3-Dicarboxypropyl)-L-lysine; LL-2,6-Diaminoheptanedioate; meso-2,6-Diaminoheptanedioate; L-2-Aminoadipate; (R)-2-Hydroxybutane-1,2,4-tricarboxylate; 4-Phospho-L-aspartate; L-2-Amino-6-oxoheptanedioate; 2,3,4,5-Tetrahydrodipicolinate; (Z)-But-1-ene-1,2,4-tricarboxylate; L-2-Aminoadipate 6-semialdehyde; N6-Acetyl-LL-2,6-diaminoheptanedioate; N-Succinyl-LL-2,6-diaminoheptanedioate; N-Succinyl-2-L-amino-6-oxoheptanedioate; UDP-N-acetylmuramoyl-L-alanyl-gamma-D-glutamyl-meso-2,6-diaminopimelate; UDP-N-acetylmuramoyl-L-alanyl-D-glutamyl-6-carboxy-L-lysyl-D-alanyl-D-alanine; alpha-Aminoadipoyl-S-acyl enzyme; N-Acetyl-L-2-amino-6-oxopimelate; L-2-Aminoadipate adenylate; Homoisocitrate; L-Pyrrolysine; LysW-gamma-L-alpha-aminoadipate; LysW-gamma-L-alpha-aminoadipyl 6-phosphate; LysW-gamma-L-alpha-aminoadipate 6-semialdehyde; LysW-gamma-L-lysine; (2S,4S)-4-Hydroxy-2,3,4,5-tetrahydrodipicolinate; (2R,3R)-3-Methylornithine; (2R,3R)-3-Methylornithinyl-N6-lysine; (2R,3R)-3-Methylglutamyl-5-semialdehyde-N6-lysine

Modules complete in this genome:
  Lysine biosynthesis, DAP aminotransferase pathway, aspartate => lysine (M00527)
  Lysine biosynthesis, acetyl-DAP pathway, aspartate => lysine (M00525)

Related pathways:
  Glycolysis / Gluconeogenesis; Citrate cycle (TCA cycle); Alanine, aspartate and glutamate metabolism; Glycine, serine and threonine metabolism; Lysine degradation; Peptidoglycan biosynthesis; Pyruvate metabolism
